# Non-homologous end-joining - Polyodon spathula (Mississippi paddlefish)
KEGG pathway pspa03450
Organism: Polyodon spathula (Mississippi paddlefish) (Eukaryotes > Animals > Fishes > other Actinopterygii)
The steps and any description are KEGG's general ones. This genome's genes are matched to them by orthology.
Class: Genetic Information Processing > Replication and repair

Genes:
dntt (121325345): DNA nucleotidylexotransferase [K00977; EC 2.7.7.31]
121321627: DNA polymerase lambda-like [K03512; EC 2.7.7.7, 4.2.99.-]
polm (121303011): DNA-directed DNA/RNA polymerase mu [K03513; EC 2.7.7.7]
fen1 (121305206): flap endonuclease 1 [K04799; EC 3.1.-.-]
zgc:110269 (121312994): probable flap endonuclease 1 homolog [K04799; EC 3.1.-.-]
prkdc (121314412): DNA-dependent protein kinase catalytic subunit isoform X1 [K06642; EC 2.7.11.1]
lig4 (121328013): DNA ligase 4 [K10777; EC 6.5.1.1]
mre11a (121302846): double-strand break repair protein MRE11 [K10865]
rad50 (121324775): DNA repair protein RAD50 [K10866; EC 3.6.-.-]
xrcc6 (121309347): X-ray repair cross-complementing protein 6 [K10884]
xrcc5 (121323608): X-ray repair cross-complementing protein 5 [K10885]
121306287: DNA repair protein XRCC4-like isoform X1 [K10886]
xrcc4 (121312874): DNA repair protein XRCC4 isoform X1 [K10886]
dclre1c (121318201): protein artemis isoform X1 [K10887; EC 3.1.-.-]
nhej1 (121323132): non-homologous end-joining factor 1 isoform X1 [K10980]
